Gluconeogenesis in Microbulbifer yueqingensis

Class: Carbohydrate biosynthesis. Proteins placed by automatic annotation (unreviewed entries).

Member: pyruvate, water dikinase (EC 2.7.9.2). Genes: SAMN05216212_1692 (A0A1G8ZR54), SAMN05216212_1750 (A0A1G8ZTN9)
  pyruvate + ATP + H2O = phosphoenolpyruvate + AMP + phosphate + 2 H(+) [RHEA:11364]
Member: glucose-6-phosphate isomerase (EC 5.3.1.9). Genes: pgi (SAMN05216212_0930, A0A1G8X3V9)
  alpha-D-glucose 6-phosphate = beta-D-fructose 6-phosphate [RHEA:11816]
Member: triose-phosphate isomerase (EC 5.3.1.1). Genes: tpiA (SAMN05216212_1144, A0A1G8XN69)
  D-glyceraldehyde 3-phosphate = dihydroxyacetone phosphate [RHEA:18585]
Member: phosphoenolpyruvate carboxykinase (ATP) (EC 4.1.1.49). Genes: pckA (SAMN05216212_2735, A0A1G9DCY8)
  oxaloacetate + ATP = phosphoenolpyruvate + ADP + CO2 [RHEA:18617]
